AGORA2 Candidatus Nitrososphaera gargensis Ga9 2: Fatty acid synthesis
Organism: Candidatus Nitrososphaera gargensis Ga9 2
48 reactions and 5 genes.

- 3-Oxodecanoyl-[acyl-carrier protein] + H+ + NADPH <=> (R)-3-Hydroxydecanoyl-[acyl-carrier protein] + NADP+ in the cytosol. 3-oxoacyl-[acyl-carrier-protein] reductase (n-C10:0) (EC 1.1.1.100), encoded by g.238840.CDS.1572 or g.238840.CDS.1036 or g.238840.CDS.44.
- 10-methyl-3-oxo-undecanoyl-ACP + H+ + NADPH <=> 10-methyl-3-hydroxy-undecanoyl-ACP + NADP+ in the cytosol. 10-methyl-3-oxo-undecanoyl-ACPNADP+ oxidoreductase (EC 1.1.1.100), encoded by g.238840.CDS.44 or g.238840.CDS.1036 or g.238840.CDS.1572.
- 10-methyl-3-oxo-dodecanoyl-ACP + H+ + NADPH <=> 10-methyl-3-hydroxy-dodecanoyl-ACP + NADP+ in the cytosol. 10-methyl-3-oxo-dodecanoyl-ACPNADP+ oxidoreductase (EC 1.1.1.100), encoded by g.238840.CDS.44 or g.238840.CDS.1036 or g.238840.CDS.1572.
- 11-methyl-3-oxo-dodecanoyl-ACP + H+ + NADPH <=> 11-methyl-3-hydroxy-dodecanoyl-ACP + NADP+ in the cytosol. 11-methyl-3-oxo-dodecanoyl-ACPNADP+ oxidoreductase (EC 1.1.1.100), encoded by g.238840.CDS.1036 or g.238840.CDS.1572 or g.238840.CDS.44.
- 3-Oxododecanoyl-[acyl-carrier protein] + H+ + NADPH <=> (R)-3-Hydroxydodecanoyl-[acyl-carrier protein] + NADP+ in the cytosol. 3-oxoacyl-[acyl-carrier-protein] reductase (n-C12:0) (EC 1.1.1.100), encoded by g.238840.CDS.44 or g.238840.CDS.1572 or g.238840.CDS.1036.
- 12-methyl-3-oxo-tridecanoyl-ACP + H+ + NADPH <=> 12-methyl-3-hydroxy-tridecanoyl-ACP + NADP+ in the cytosol. 12-methyl-3-oxo-tridecanoyl-ACPNADP+ oxidoreductase (EC 1.1.1.100), encoded by g.238840.CDS.1036 or g.238840.CDS.1572 or g.238840.CDS.44.
- 12-methyl-3-oxo-tetra-decanoyl-ACP + H+ + NADPH <=> 12-methyl-3-hydroxy-tetra-decanoyl-ACP + NADP+ in the cytosol. 12-methyl-3-oxo-tetra-decanoyl-ACPNADP+ oxidoreductase (EC 1.1.1.100), encoded by g.238840.CDS.1036 or g.238840.CDS.1572 or g.238840.CDS.44.
- 13-methyl-3-oxo-tetra-decanoyl-ACP + H+ + NADPH <=> 13-methyl-3-hydroxy-tetra-decanoyl-ACP + NADP+ in the cytosol. 13-methyl-3-oxo-tetra-decanoyl-ACPNADP+ oxidoreductase (EC 1.1.1.100), encoded by g.238840.CDS.44 or g.238840.CDS.1036 or g.238840.CDS.1572.
- 3-Oxotetradecanoyl-[acyl-carrier protein] + H+ + NADPH <=> (R)-3-Hydroxytetradecanoyl-[acyl-carrier protein] + NADP+ in the cytosol. 3-oxoacyl-[acyl-carrier-protein] reductase (n-C14:0) (EC 1.1.1.100), encoded by g.238840.CDS.44 or g.238840.CDS.1036 or g.238840.CDS.1572.
- 14-methyl-3-oxo-pentadecanoyl-ACP + H+ + NADPH <=> 14-methyl-3-hydroxy-pentadecanoyl-ACP + NADP+ in the cytosol. 14-methyl-3-oxo-pentadecanoyl-ACPNADP+ oxidoreductase (EC 1.1.1.100), encoded by g.238840.CDS.44 or g.238840.CDS.1572 or g.238840.CDS.1036.
- 14-methyl-3-oxo-hexa-decanoyl-ACP + H+ + NADPH <=> 14-methyl-3-hydroxy-hexa-decanoyl-ACP + NADP+ in the cytosol. 14-methyl-3-oxo-hexa-decanoyl-ACPNADP+ oxidoreductase (EC 1.1.1.100), encoded by g.238840.CDS.44 or g.238840.CDS.1036 or g.238840.CDS.1572.
- 15-methyl-3-oxo-hexa-decanoyl-ACP + H+ + NADPH <=> 15-methyl-3-hydroxy-hexa-decanoyl-ACP + NADP+ in the cytosol. 15-methyl-3-oxo-hexa-decanoyl-ACPNADP+ oxidoreductase (EC 1.1.1.100), encoded by g.238840.CDS.44 or g.238840.CDS.1036 or g.238840.CDS.1572.
- 3-Oxohexadecanoyl-[acyl-carrier protein] + H+ + NADPH <=> R-3-hydroxypalmitoyl-[acyl-carrier protein] + NADP+ in the cytosol. 3-oxoacyl-[acyl-carrier-protein] reductase (n-C16:0) (EC 1.1.1.100), encoded by g.238840.CDS.1036 or g.238840.CDS.1572 or g.238840.CDS.44.
- 3-Oxooctadecanoyl-[acyl-carrier protein] + H+ + NADPH <=> (R)-3-Hydroxyoctadecanoyl-[acyl-carrier protein] + NADP+ in the cytosol. 3-oxoacyl-[acyl-carrier-protein] reductase (n-C18:0) (EC 1.1.1.100), encoded by g.238840.CDS.1572 or g.238840.CDS.1036 or g.238840.CDS.44.
- Acetoacetyl-ACP + H+ + NADPH <=> (3R)-3-Hydroxyacyl-[acyl-carrier protein] + NADP+ in the cytosol. 3-oxoacyl-[acyl-carrier-protein] reductase (n-C4:0) (EC 1.1.1.100), encoded by g.238840.CDS.1036 or g.238840.CDS.1572 or g.238840.CDS.44.
- 4-methyl-3-oxo-pentanoyl-ACP + H+ + NADPH <=> 4-methyl-3-hydroxy-pentanoyl-ACP + NADP+ in the cytosol. 4-methyl-3-oxo-pentanoyl-ACPNADP+ oxidoreductase (EC 1.1.1.100), encoded by g.238840.CDS.1036 or g.238840.CDS.1572 or g.238840.CDS.44.
- 4-methyl-3-oxo-hexanoyl-ACP + H+ + NADPH <=> 4-methyl-3-hydroxy-hexanoyl-ACP + NADP+ in the cytosol. 4-methyl-3-oxo-hexanoyl-ACPNADP+ oxidoreductase (EC 1.1.1.100), encoded by g.238840.CDS.44 or g.238840.CDS.1572 or g.238840.CDS.1036.
- 5-methyl-3-oxo-hexanoyl-ACP + H+ + NADPH <=> 5-methyl-3-hydroxy-hexanoyl-ACP + NADP+ in the cytosol. 5-methyl-3-oxo-hexanoyl-ACPNADP+ oxidoreductase (EC 1.1.1.100), encoded by g.238840.CDS.1036 or g.238840.CDS.1572 or g.238840.CDS.44.
- 3-Oxohexanoyl-[acyl-carrier protein] + H+ + NADPH <=> (R)-3-Hydroxyhexanoyl-[acyl-carrier protein] + NADP+ in the cytosol. 3-oxoacyl-[acyl-carrier-protein] reductase (n-C6:0) (EC 1.1.1.100), encoded by g.238840.CDS.1036 or g.238840.CDS.1572 or g.238840.CDS.44.
- 6-methyl-3-oxo-heptanoyl-ACP + H+ + NADPH <=> 6-methyl-3-hydroxy-heptanoyl-ACP + NADP+ in the cytosol. 6-methyl-3-oxo-heptanoyl-ACPNADP+ oxidoreductase (EC 1.1.1.100), encoded by g.238840.CDS.1572 or g.238840.CDS.1036 or g.238840.CDS.44.
- 6-methyl-3-oxo-octanoyl-ACP + H+ + NADPH <=> 6-methyl-3-hydroxy-octanoyl-ACP + NADP+ in the cytosol. 6-methyl-3-oxo-octanoyl-ACPNADP+ oxidoreductase (EC 1.1.1.100), encoded by g.238840.CDS.1036 or g.238840.CDS.1572 or g.238840.CDS.44.
- 7-methyl-3-oxo-octanoyl-ACP + H+ + NADPH <=> 7-methyl-3-hydroxy-octanoyl-ACP + NADP+ in the cytosol. 7-methyl-3-oxo-octanoyl-ACPNADP+ oxidoreductase (EC 1.1.1.100), encoded by g.238840.CDS.44 or g.238840.CDS.1572 or g.238840.CDS.1036.
- 3-Oxooctanoyl-[acyl-carrier protein] + H+ + NADPH <=> (R)-3-Hydroxyoctanoyl-[acyl-carrier protein] + NADP+ in the cytosol. 3-oxoacyl-[acyl-carrier-protein] reductase (n-C8:0) (EC 1.1.1.100), encoded by g.238840.CDS.1036 or g.238840.CDS.1572 or g.238840.CDS.44.
- 8-methyl-3-oxo-decanoyl-ACP + H+ + NADPH <=> 8-methyl-3-hydroxy-decanoyl-ACP + NADP+ in the cytosol. 8-methyl-3-oxo-decanoyl-ACPNADP+ oxidoreductase (EC 1.1.1.100), encoded by g.238840.CDS.44 or g.238840.CDS.1036 or g.238840.CDS.1572.
- 8-methyl-3-oxo-nonanoyl-ACP + H+ + NADPH <=> 8-methyl-3-hydroxy-nonanoyl-ACP + NADP+ in the cytosol. 8-methyl-3-oxo-nonanoyl-ACPNADP+ oxidoreductase (EC 1.1.1.100), encoded by g.238840.CDS.44 or g.238840.CDS.1036 or g.238840.CDS.1572.
- 9-methyl-3-oxo-decanoyl-ACP + H+ + NADPH <=> 9-methyl-3-hydroxy-decanoyl-ACP + NADP+ in the cytosol. 9-methyl-3-oxo-decanoyl-ACPNADP+ oxidoreductase (EC 1.1.1.100), encoded by g.238840.CDS.1572 or g.238840.CDS.1036 or g.238840.CDS.44.
- cis-dec-3-enoyl-[acyl-carrier protein] (n-C10:1) + H+ + Malonyl-[acyl-carrier protein] => 3-oxo-cis-dodec-5-enoyl-[acyl-carrier protein] + acyl carrier protein + CO2 in the cytosol. 3-oxoacyl-[acyl-carrier-protein] synthase (n-C12:1) (EC 2.3.1.41), no gene assigned.
- cis-dodec-5-enoyl-[acyl-carrier protein] (n-C12:1) + H+ + Malonyl-[acyl-carrier protein] => 3-oxo-cis-myristol-7-eoyl-[acyl-carrier protein] + acyl carrier protein + CO2 in the cytosol. 3-oxoacyl-[acyl-carrier-protein] synthase (n-C14:1) (EC 2.3.1.41), no gene assigned.
- H+ + Malonyl-[acyl-carrier protein] + cis-tetradec-7-enoyl-[acyl-carrier protein] (n-C14:1) => 3-oxo-cis-palm-9-eoyl-[acyl-carrier protein] + acyl carrier protein + CO2 in the cytosol. 3-oxoacyl-[acyl-carrier-protein] synthase (n-C16:1) (EC 2.3.1.41), no gene assigned.
- H+ + cis-hexadec-9-enoyl-[acyl-carrier protein] (n-C16:1) + Malonyl-[acyl-carrier protein] => 3-oxo-cis-vacc-11-enoyl-[acyl-carrier protein] + acyl carrier protein + CO2 in the cytosol. 3-oxoacyl-[acyl-carrier-protein] synthase (n-C18:1) (EC 2.3.1.41), no gene assigned.
- Acetoacetyl-ACP + 23 H+ + 7 Malonyl-[acyl-carrier protein] + 16 NADPH => 7 acyl carrier protein + 7 CO2 + 8 H2O + 16 NADP+ + Octadecanoyl-ACP (n-C18:0ACP) in the cytosol. Fatty acid biosynthesis (n-C18:0), no gene assigned.
- 2-Methylprop-2-enoyl-CoA + H2O => (S)-3-Hydroxyisobutyryl-CoA in the cytosol. 3-hydroxyacyl-CoA dehydratase (3-hydroxyisobutyryl-CoA) (EC 4.2.1.17), encoded by g.238840.CDS.2530.
- 2-methylcrotonoyl-CoA(4-) + H2O <=> (2S,3S)-3-hydroxy-2-methylbutanoyl-CoA(4-) in the cytosol. 2-Methylprop-2-enoyl-CoA (2-Methylbut-2-enoyl-CoA) (EC 4.2.1.17), encoded by g.238840.CDS.2530.
- (2S,3S)-3-hydroxy-2-methylbutanoyl-CoA(4-) + NAD+ <=> 2-methylacetoacetyl-CoA(4-) + H+ + NADH in the cytosol. 3-hydroxyacyl-CoA dehydrogenase (2-Methylacetoacetyl-CoA) (EC 1.1.1.35), encoded by (unknown gene and g.238840.CDS.1998) or g.238840.CDS.1998.
- Acetoacetyl-CoA + H+ + NADH <=> (S)-3-hydroxybutanoyl-CoA(4-) + NAD+ in the cytosol. 3-hydroxyacyl-CoA dehydrogenase (acetoacetyl-CoA) (EC 1.1.1.35), encoded by (unknown gene and g.238840.CDS.1998) or g.238840.CDS.1998.
- (S)-3-hydroxybutanoyl-CoA(4-) <=> crotonoyl-CoA(4-) + H2O in the cytosol. 3-hydroxyacyl-CoA dehydratase (3-hydroxybutanoyl-CoA) (EC 4.2.1.17), encoded by g.238840.CDS.2530.
- 3-Oxohexanoyl-CoA + H+ + NADH <=> (S)-3-Hydroxyhexanoyl-CoA + NAD+ in the cytosol. 3-hydroxyacyl-CoA dehydrogenase (3-oxohexanoyl-CoA) (EC 1.1.1.35), encoded by (unknown gene and g.238840.CDS.1998) or g.238840.CDS.1998.
- 3-Oxooctanoyl-CoA + H+ + NADH <=> (S)-3-Hydroxyoctanoyl-CoA + NAD+ in the cytosol. 3-hydroxyacyl-CoA dehydrogenase (3-oxooctanoyl-CoA) (EC 1.1.1.35), encoded by (g.238840.CDS.1998 and unknown gene) or g.238840.CDS.1998.
- (S)-3-Hydroxyoctanoyl-CoA <=> H2O + trans-Oct-2-enoyl-CoA in the cytosol. 3-hydroxyacyl-CoA dehydratase (3-hydroxyoctanoyl-CoA) (EC 4.2.1.17), encoded by g.238840.CDS.2530.
- 3-Oxodecanoyl-CoA + H+ + NADH <=> (S)-3-Hydroxydecanoyl-CoA + NAD+ in the cytosol. 3-hydroxyacyl-CoA dehydrogenase (3-oxodecanoyl-CoA) (EC 1.1.1.35), encoded by (unknown gene and g.238840.CDS.1998) or g.238840.CDS.1998.
- (S)-3-Hydroxydecanoyl-CoA <=> trans-Dec-2-enoyl-CoA + H2O in the cytosol. 3-hydroxyacyl-CoA dehydratase (3-hydroxydecanoyl-CoA) (EC 4.2.1.17), encoded by g.238840.CDS.2530.
- 3-Oxododecanoyl-CoA + H+ + NADH <=> (S)-3-Hydroxydodecanoyl-CoA + NAD+ in the cytosol. 3-hydroxyacyl-CoA dehydrogenase (3-oxododecanoyl-CoA) (EC 1.1.1.35), encoded by (g.238840.CDS.1998 and unknown gene) or g.238840.CDS.1998.
- (S)-3-Hydroxydodecanoyl-CoA <=> trans-Dodec-2-enoyl-CoA + H2O in the cytosol. 3-hydroxyacyl-CoA dehydratase (3-hydroxydodecanoyl-CoA) (EC 4.2.1.17), encoded by g.238840.CDS.2530.
- 3-Oxotetradecanoyl-CoA + H+ + NADH <=> (S)-3-Hydroxytetradecanoyl-CoA + NAD+ in the cytosol. 3-hydroxyacyl-CoA dehydrogenase (3-oxotetradecanoyl-CoA) (EC 1.1.1.35), encoded by (unknown gene and g.238840.CDS.1998) or g.238840.CDS.1998.
- (S)-3-Hydroxytetradecanoyl-CoA <=> H2O + trans-Tetradec-2-enoyl-CoA in the cytosol. 3-hydroxyacyl-CoA dehydratase (3-hydroxytetradecanoyl-CoA) (EC 4.2.1.17), encoded by g.238840.CDS.2530.
- 3-oxopalmitoyl-CoA(4-) + H+ + NADH <=> (S)-3-Hydroxyhexadecanoyl-CoA + NAD+ in the cytosol. 3-hydroxyacyl-CoA dehydrogenase (3-oxohexadecanoyl-CoA) (EC 1.1.1.35), encoded by (unknown gene and g.238840.CDS.1998) or g.238840.CDS.1998.
- (S)-3-Hydroxyhexadecanoyl-CoA <=> H2O + trans-Hexadec-2-enoyl-CoA in the cytosol. 3-hydroxyacyl-CoA dehydratase (3-hydroxyhexadecanoyl-CoA) (EC 4.2.1.17), encoded by g.238840.CDS.2530.
- (3S)-3-Hydroxyadipyl-CoA + NAD+ => H+ + NADH + 3-Oxoadipyl-CoA in the cytosol. 3-hydroxyadipyl-CoA dehydrogenase (NADH) (EC 1.1.1.35), encoded by (g.238840.CDS.1998 and unknown gene) or g.238840.CDS.1998.

Genes: g.238840.CDS.1572, g.238840.CDS.1036, g.238840.CDS.44, g.238840.CDS.2530, g.238840.CDS.1998